Organism: Adlercreutzia caecimuris B7. Proteins placed by automatic annotation (unreviewed entries).

Sub-pathway: sn-glycerol 3-phosphate from glycerol
Step 1 of 1: glycerol kinase (EC 2.7.1.30). Genes: glpK (C811_00226, R9L0M9)
  glycerol + ATP = sn-glycerol 3-phosphate + ADP + H(+) [RHEA:21644]

Pathway: glycerol degradation via glycerol kinase pathway (polyol metabolism) in Adlercreutzia caecimuris B7.
